N(7)-methylguanine-tRNA biosynthesis in Fusarium denticulatum

Class: tRNA modification. Proteins placed by automatic annotation (unreviewed entries).

Member: tRNA (guanine(46)-N(7))-methyltransferase (EC 2.1.1.33). Genes: TRM8 (FDENT_10234, A0A8H5TM74)
  guanosine(46) in tRNA + S-adenosyl-L-methionine = N(7)-methylguanosine(46) in tRNA + S-adenosyl-L-homocysteine [RHEA:42708]
Other members. Genes: FDENT_6546 (A0A8H5X840)
